7,8-dihydroneopterin triphosphate biosynthesis in Longibacter salinarum

Class: Cofactor biosynthesis. Proteins placed by automatic annotation (unreviewed entries).

Sub-pathway: 7,8-dihydroneopterin triphosphate from GTP
Step 1 of 1: GTP cyclohydrolase I (EC 3.5.4.16). Genes: folE (CRI94_16600, A0A2A8CTU8)
  GTP + H2O = 7,8-dihydroneopterin 3'-triphosphate + formate + H(+) [RHEA:17473]
